Acetoin degradation in Streptomyces taklimakanensis

Class: Ketone degradation. Proteins placed by automatic annotation (unreviewed entries).

Other members. Genes: F0L17_15150 (A0A6G2BDT8)
